Organism: Triticum turgidum
Source: MapMan bin assignment (PLAZA 5.0)

Genes assigned to this bin (2):
- TRITD4Av1G048530
- TRITD4Bv1G123920

MapMan bin: RNA processing > messenger ribonucleoparticle (mRNP) export > TREX/THO mRNP trafficking complex > UAP56-associated mRNA export factor (MOS11)
Identifier: 16.10.1.4
Parent bin: RNA processing > messenger ribonucleoparticle (mRNP) export > TREX/THO mRNP trafficking complex
